A KEGG organism pathway
Organism: Quillaja saponaria (soapbark tree) (Eukaryotes > Plants > Eudicots > Quillaja family)
Derived from the reference map by orthology, which does not show that the pathway is active here.

Reaction sequence 1:
Step 1: L-Glutamate => 4-Aminobutanoate. L-Glutamate <=> 4-Aminobutanoate + CO2 (R00261, EC 4.1.1.15). Catalysed by glutamate decarboxylase: O6P43_033974, O6P43_024482, O6P43_020543, O6P43_014246, O6P43_005261.
Step 2: 4-Aminobutanoate <=> Succinate semialdehyde. 4-Aminobutanoate + Pyruvate <=> Succinate semialdehyde + L-Alanine (R10178, EC 2.6.1.96). Catalysed by 4-aminobutyrate---pyruvate transaminase: O6P43_013773, O6P43_021103.
Step 3: Succinate semialdehyde => Succinate. Succinate semialdehyde + NAD+ + H2O <=> Succinate + NADH + H+ (R00713, EC 1.2.1.24). Catalysed by succinate-semialdehyde dehydrogenase, mitochondrial: O6P43_001263, O6P43_029407.

Reaction sequence 2 (genes listed for only part of it):
Step 1: Acetyl-CoA <=> Acetoacetyl-CoA. 2 Acetyl-CoA <=> CoA + Acetoacetyl-CoA (R00238, EC 2.3.1.9). Catalysed by acetyl-CoA C-acetyltransferase: O6P43_012053, O6P43_020710, O6P43_014458, O6P43_031388.
Step 2: Acetoacetyl-CoA + Acetyl-CoA => (S)-3-Hydroxy-3-methylglutaryl-CoA. (S)-3-Hydroxy-3-methylglutaryl-CoA + CoA <=> Acetyl-CoA + H2O + Acetoacetyl-CoA (R01978, EC 2.3.3.10). Catalysed by hydroxymethylglutaryl-CoA synthase: O6P43_034185, O6P43_024243.
Step 3: (S)-3-Hydroxy-3-methylglutaryl-CoA => Acetoacetate + Acetyl-CoA. (S)-3-Hydroxy-3-methylglutaryl-CoA <=> Acetyl-CoA + Acetoacetate (R01360, EC 4.1.3.4). Catalysed by hydroxymethylglutaryl-CoA lyase: O6P43_010040, O6P43_020947, O6P43_014689, O6P43_006346.
Step 4: Acetoacetate <=> (R)-3-Hydroxybutanoate. Reaction R01361. No gene is listed for this step.
Step 5: From the product of step 3: Acetoacetate => Acetone. Reaction R01366. No gene is listed for this step.

Further reactions:
* Pyruvate => (S)-2-Acetolactate. (S)-2-Acetolactate + CO2 <=> 2 Pyruvate (R00226, EC 2.2.1.6). Catalysed by acetolactate synthase I/II/III large subunit: O6P43_011826, O6P43_030719, O6P43_022539; acetolactate synthase I/III small subunit: O6P43_000010.
* Butanoic acid => Butanoyl-CoA. ATP + Butanoic acid + CoA <=> AMP + Diphosphate + Butanoyl-CoA (R01176, EC 6.2.1.2). Catalysed by acetate/butyrate---CoA ligase: O6P43_003628, O6P43_021825.
* Crotonoyl-CoA <=> (S)-3-Hydroxybutanoyl-CoA. (S)-3-Hydroxybutanoyl-CoA <=> Crotonoyl-CoA + H2O (R03026, EC 4.2.1.17). Catalysed by enoyl-CoA hydratase: O6P43_021870, O6P43_003684.
* (S)-3-Hydroxybutanoyl-CoA <=> Acetoacetyl-CoA. (S)-3-Hydroxybutanoyl-CoA + NADP+ <=> Acetoacetyl-CoA + NADPH + H+ (R01976, EC 1.1.1.157). Catalysed by 3-hydroxybutyryl-CoA dehydrogenase: O6P43_000981.
* 2-Oxoglutarate => 2-Hydroxyglutarate. 2-Hydroxyglutarate + FAD <=> 2-Oxoglutarate + FADH2 (R03534, EC 1.1.99.2). Catalysed by 2-hydroxyglutarate dehydrogenase: O6P43_006273.
* 4-Hydroxybutanoic acid <=> Succinate semialdehyde. 4-Hydroxybutanoic acid + NADP+ <=> Succinate semialdehyde + H+ + NADPH (R09281, EC 1.1.1.-). Catalysed by glyoxylate/succinic semialdehyde reductase: O6P43_017049, O6P43_017063, O6P43_017068, O6P43_027632.

The pathway described above: Butanoate metabolism - Quillaja saponaria (soapbark tree)
KEGG pathway qsa00650
Class: Metabolism > Carbohydrate metabolism

Modules complete in this genome:
* GABA (gamma-Aminobutyrate) shunt (M00027)
